# HSPBP1
Organism: Homo sapiens
Evidence: text mining, prediction, high-throughput screens or automatic expansion of pathway diagrams; not curated as such by hand
Identifier: Q9NZL4
Protein name: Hsp70-binding protein 1

Text-mined or predicted regulation:
Transcription factors without a cited paper, each regulates transcription of HSPBP1: CEBPA, EGR1, ETS1 [PAZAR, DoRothEA confidence D]